Chondroitin sulfate biosynthesis in Perca fluviatilis

Class: Glycan metabolism. Proteins placed by automatic annotation (unreviewed entries).

Member: protein xylosyltransferase (EC 2.4.2.26). Genes: PFLUV_G00174800 (A0A6A5EUM0), PFLUV_G00181540 (A0A6A5EV95), PFLUV_G00004800 (A0A6A5FJ38)
  L-seryl-[protein] + UDP-alpha-D-xylose = 3-O-(beta-D-xylosyl)-L-seryl-[protein] + UDP + H(+) [RHEA:50192]
